Kiritimatiellota bacterium B12222

Carbohydrate-active enzymes of this genome, by CAZy family (locus or protein name [GenBank protein]).
Taxonomy ID: 3040511
Lineage: cellular organisms; Bacteria; Pseudomonadati; PVC group; Kiritimatiellota; unclassified Kiritimatiellota
Glycoside Hydrolases (GH) in 110 proteins; GlycosylTransferases (GT) in 88 proteins; Polysaccharide Lyases (PL) in 8 proteins; Carbohydrate Esterases (CE) in 11 proteins; Carbohydrate-Binding Modules (CBM) in 14 proteins

GH1 (2): P3T73_07740 [WFB37650.1]; P3T73_17260 [WFB35904.1]
GH2 (8): P3T73_03170 [WFB36761.1]; P3T73_07625 [WFB37628.1]; P3T73_07785 [WFB37658.1]; P3T73_03595 [WFB36846.1]; P3T73_09675 [WFB34430.1]; P3T73_04530 [WFB37024.1]; P3T73_00220 [WFB36190.1]; P3T73_08585 (fragment) [WFB37812.1]
GH3 (2): P3T73_13235 [WFB35123.1]; P3T73_10260 [WFB34544.1]
GH4 (1): P3T73_12010 [WFB34884.1]
GH5 (6): P3T73_10725 [WFB34636.1]; P3T73_10730 [WFB34637.1]; P3T73_01695 [WFB36472.1]; P3T73_09640 [WFB34423.1]; P3T73_02385 [WFB36608.1]; P3T73_00710 [WFB36283.1]
GH9 (1): P3T73_00180 [WFB36182.1]
GH10 (4): P3T73_17545 [WFB35960.1]; P3T73_04390 [WFB36997.1]; P3T73_00575 [WFB36256.1]; P3T73_09890 [WFB34471.1]
GH13 (5): P3T73_05430 [WFB37200.1]; P3T73_11925 [WFB34867.1]; P3T73_11380 (GlgX) [WFB34761.1]; P3T73_00035 [WFB36153.1]; P3T73_14400 [WFB35350.1]
GH16 (6): P3T73_00705 [WFB36282.1]; P3T73_15295 [WFB35516.1]; P3T73_04785 [WFB37074.1]; P3T73_17700 [WFB35990.1]; P3T73_08590 [WFB37813.1]; P3T73_17530 [WFB35957.1]
GH20 (2): P3T73_04205 (fragment) [WFB36962.1]; P3T73_10510 [WFB34593.1]
GH23 (3): P3T73_10825 [WFB34652.1]; P3T73_03275 [WFB36782.1]; P3T73_08480 [WFB37793.1]
GH26 (1): P3T73_00010 [WFB36148.1]
GH28 (5): P3T73_00245 [WFB36195.1]; P3T73_12540 (fragment) [WFB34987.1]; P3T73_10650 [WFB34621.1]; P3T73_15125 [WFB35483.1]; P3T73_12445 [WFB34968.1]
GH30 (1): P3T73_16255 [WFB35705.1]
GH31 (3): P3T73_11855 [WFB34854.1]; P3T73_06645 [WFB37437.1]; P3T73_12585 [WFB34996.1]
GH36 (1): P3T73_16950 [WFB35842.1]
GH38 (7): P3T73_14865 [WFB35437.1]; P3T73_03765 [WFB36878.1]; P3T73_17490 [WFB35949.1]; P3T73_12590 [WFB34997.1]; P3T73_00150 [WFB36176.1]; P3T73_17435 [WFB35938.1]; P3T73_17495 [WFB35950.1]
GH39 (2): P3T73_14415 [WFB35353.1]; P3T73_15520 [WFB35561.1]
GH39+CBM9 (2): P3T73_01065 [WFB36354.1]; P3T73_00130 [WFB36172.1]
GH42 (2): P3T73_06825 [WFB37472.1]; P3T73_00500 [WFB36241.1]
GH43 (1): P3T73_13545 (fragment) [WFB35184.1]
GH52 (1): P3T73_00460 [WFB36233.1]
GH57 (1): P3T73_18365 [WFB36121.1]
GH63 (3): P3T73_04230 [WFB36967.1]; P3T73_15515 [WFB35560.1]; P3T73_04255 [WFB36972.1]
GH77 (1): P3T73_13360 (MalQ) [WFB37926.1]
GH78 (2): P3T73_10605 [WFB34612.1]; P3T73_15525 [WFB35562.1]
GH81 (1): P3T73_05820 [WFB37276.1]
GH88 (1): P3T73_10135 [WFB34519.1]
GH94 (3): P3T73_06550 [WFB37418.1]; P3T73_09295 [WFB34355.1]; P3T73_13645 [WFB35204.1]
GH105 (1): P3T73_17620 [WFB35975.1]
GH106 (1): P3T73_06045 [WFB37321.1]
GH109 (1): P3T73_03095 [WFB36746.1]
GH113 (2): P3T73_07250 [WFB37555.1]; P3T73_05060 [WFB37126.1]
GH115 (1): P3T73_01000 [WFB36341.1]
GH120 (1): P3T73_02850 [WFB36699.1]
GH130 (3): P3T73_08705 [WFB37835.1]; P3T73_04110 [WFB36943.1]; P3T73_17630 [WFB35977.1]
GH140 (1): P3T73_01760 [WFB36485.1]
GH141 (1): P3T73_08610 [WFB37817.1]
GH148 (3): P3T73_03665 (fragment) [WFB36858.1]; P3T73_15970 [WFB35648.1]; P3T73_00630 [WFB36267.1]
GH149 (1): P3T73_05845 [WFB37281.1]
GH151 (1): P3T73_02705 [WFB36671.1]
GH158 (1): P3T73_05830 [WFB37278.1]
GH158+GH158 (1): P3T73_05835 [WFB37279.1]
GH161 (1): P3T73_01940 [WFB36520.1]
GH163 (1): P3T73_18260 [WFB36100.1]
GH171 (1): P3T73_05135 (fragment) [WFB37141.1]
GH191 (1): P3T73_05840 [WFB37280.1]
GHnc (5): P3T73_15365 [WFB35530.1]; P3T73_03770 [WFB36879.1]; P3T73_13900 [WFB35254.1]; P3T73_00640 [WFB36269.1]; P3T73_03120 [WFB36751.1]
GHnc+CBM99+CBM99+CBM99 (1): P3T73_00635 [WFB36268.1]
GT2 (33): P3T73_02190 [WFB36569.1]; P3T73_14485 [WFB35366.1]; P3T73_16050 [WFB35664.1]; P3T73_12260 [WFB34932.1]; P3T73_14765 [WFB35419.1]; P3T73_06485 [WFB37405.1]; P3T73_01820 [WFB36497.1]; P3T73_10835 [WFB34654.1]; P3T73_16010 [WFB35656.1]; P3T73_15235 [WFB35505.1]; P3T73_14240 [WFB35319.1]; P3T73_02175 [WFB36566.1]; P3T73_18450 [WFB36138.1]; P3T73_14760 [WFB35418.1]; P3T73_01810 (fragment) [WFB36495.1]; P3T73_08840 [WFB37862.1]; P3T73_16025 (fragment) [WFB35659.1]; P3T73_15285 (fragment) [WFB35514.1]; P3T73_00745 [WFB36290.1]; P3T73_15275 [WFB35512.1]; P3T73_03945 [WFB36913.1]; P3T73_16145 [WFB35683.1]; P3T73_16165 [WFB35687.1]; P3T73_04360 [WFB36993.1]; P3T73_16090 (fragment) [WFB35672.1]; P3T73_16020 [WFB35658.1]; P3T73_08890 [WFB37872.1]; P3T73_11840 [WFB34851.1]; P3T73_15290 [WFB35515.1]; P3T73_14900 [WFB35444.1]; P3T73_15855 [WFB35625.1]; P3T73_06480 [WFB37404.1]; P3T73_02185 [WFB36568.1]
GT2+GT4 (1): P3T73_14225 [WFB35316.1]
GT4 (30): P3T73_11890 [WFB34861.1]; P3T73_11200 [WFB34726.1]; P3T73_01790 (fragment) [WFB36491.1]; P3T73_08200 [WFB37738.1]; P3T73_15850 [WFB35624.1]; P3T73_01785 [WFB36490.1]; P3T73_16630 [WFB35779.1]; P3T73_01815 [WFB36496.1]; P3T73_06475 [WFB37403.1]; P3T73_18015 [WFB36053.1]; P3T73_16185 (fragment) [WFB35691.1]; P3T73_16055 (fragment) [WFB35665.1]; P3T73_07100 (fragment) [WFB37525.1]; P3T73_15280 (fragment) [WFB35513.1]; P3T73_02230 [WFB36577.1]; P3T73_07890 [WFB37679.1]; P3T73_12675 [WFB35014.1]; P3T73_11920 [WFB34866.1]; P3T73_02170 [WFB36565.1]; P3T73_01470 [WFB36433.1]; P3T73_16085 [WFB35671.1]; P3T73_02150 [WFB36561.1]; P3T73_05965 [WFB37305.1]; P3T73_02155 [WFB36562.1]; P3T73_16060 (fragment) [WFB35666.1]; P3T73_13495 [WFB35174.1]; P3T73_02035 [WFB36538.1]; P3T73_02590 [WFB36649.1]; P3T73_01440 (fragment) [WFB36427.1]; P3T73_16045 [WFB35663.1]
GT4+GT2 (1): P3T73_06760 (fragment) [WFB37459.1]
GT4+GT4 (1): P3T73_01465 [WFB36432.1]
GT5 (1): P3T73_11995 (GlgA) [WFB34881.1]
GT9 (2): P3T73_11550 [WFB34795.1]; P3T73_10840 (WaaF) [WFB34655.1]
GT11 (1): P3T73_16160 (fragment) [WFB35686.1]
GT19 (1): P3T73_11885 (LpxB) [WFB34860.1]
GT26 (1): P3T73_01480 [WFB36435.1]
GT28 (2): P3T73_07805 (MurG) [WFB37662.1]; P3T73_07745 [WFB37651.1]
GT30 (1): P3T73_04425 [WFB37004.1]
GT35 (1): P3T73_09365 [WFB34369.1]
GT51 (1): P3T73_11035 [WFB34694.1]
GT75 (1): P3T73_16115 [WFB35677.1]
GT81 (1): P3T73_12665 [WFB35012.1]
GT117 (1): P3T73_11095 [WFB34705.1]
GTnc (4): P3T73_16175 [WFB35689.1]; P3T73_15035 [WFB35465.1]; P3T73_16070 (fragment) [WFB35668.1]; P3T73_14915 (fragment) [WFB35447.1]
GTnc+GT4 (1): P3T73_06775 [WFB37462.1]
PL9+CBM96 (1): P3T73_08290 [WFB37756.1]
PL11 (1): P3T73_15445 [WFB35546.1]
PL14 (1): P3T73_05895 [WFB37291.1]
PL35 (1): P3T73_13950 [WFB35263.1]
PLnc (4): P3T73_05380 [WFB37190.1]; P3T73_06555 [WFB37419.1]; P3T73_14850 [WFB35434.1]; P3T73_13465 [WFB35168.1]
CE2 (1): P3T73_00675 [WFB36276.1]
CE9 (1): P3T73_03135 (fragment) [WFB36754.1]
CE12 (2): P3T73_16520 [WFB35757.1]; P3T73_00015 (fragment) [WFB36149.1]
CE15 (1): P3T73_10240 [WFB34540.1]
CE20 (6): P3T73_00195 [WFB36185.1]; P3T73_15250 [WFB35508.1]; P3T73_08735 [WFB37841.1]; P3T73_02045 [WFB36540.1]; P3T73_05595 [WFB37232.1]; P3T73_00590 [WFB36259.1]
CBM9 (1): P3T73_17415 [WFB35934.1]
CBM48+GH13 (1): P3T73_11220 (GlgB) [WFB34730.1]
CBM50 (3): P3T73_15735 [WFB35602.1]; P3T73_12695 [WFB35018.1]; P3T73_13935 [WFB35260.1]
CBM50+CBM50+CBM50 (1): P3T73_06180 [WFB37346.1]
CBM85+GH10 (1): P3T73_00735 [WFB36288.1]
CBM96 (2): P3T73_14680 [WFB35404.1]; P3T73_15430 [WFB35543.1]
CBM99+CBM99+GH16 (1): P3T73_08310 [WFB37760.1]